Photosynthesis > photophosphorylation > cytochrome b6/f complex > component PetD/IV
Hordeum vulgare, MapMan bin assignment (PLAZA 5.0)

Identifier: 1.1.2.4
Parent bin: Photosynthesis > photophosphorylation > cytochrome b6/f complex

Genes assigned to this bin (1):
- Horvu_MOREX_Un01G101700
